# Base excision repair - Streptomyces fildesensis DSM 41987
KEGG pathway sfil03410
Organism: Streptomyces fildesensis DSM 41987 (Prokaryotes > Bacteria > Actinomycetota > Kitasatosporales)
Derived from the reference map by orthology, which does not show that the pathway is active here.
Only part of this genome's gene assignments is listed here.
Class: Genetic Information Processing > Replication and repair

## Genes
* mutM (ACQFX6_27880): formamidopyrimidine-DNA glycosylase [K10563; EC 3.2.2.23, 4.2.99.18]
